# RNA biosynthesis > RNA polymerase II-dependent transcription > RNA polymerase-II assembly and nuclear import > nuclear import factor (GPN1/QQT2)

Organism: Triticum turgidum
Source: MapMan bin assignment (PLAZA 5.0)

Genes assigned to this bin (4):
TRITD1Av1G184190, TRITD1Bv1G172350, TRITD4Av1G060080, TRITD4Bv1G113460

Identifier: 15.3.1.3
Parent bin: RNA biosynthesis > RNA polymerase II-dependent transcription > RNA polymerase-II assembly and nuclear import
